A KEGG organism pathway
Organism: Alienimonas californiensis (Prokaryotes > Bacteria > Planctomycetota > Alienimonas)
Projected from a reference pathway through KEGG orthologs, so not all of it need apply to this organism.

[Reaction sequence 1 (genes listed for only part of it)]
1. D-Glyceraldehyde 3-phosphate + Pyruvate <=> 1-Deoxy-D-xylulose 5-phosphate. Pyruvate + D-Glyceraldehyde 3-phosphate <=> 1-Deoxy-D-xylulose 5-phosphate + CO2 (R05636, EC 2.2.1.7). Catalysed by 1-deoxy-D-xylulose-5-phosphate synthase: dxs_2 (CA12_41900).
2. 1-Deoxy-D-xylulose 5-phosphate => 2-C-Methyl-D-erythritol 4-phosphate. 2-C-Methyl-D-erythritol 4-phosphate + NADP+ <=> 1-Deoxy-D-xylulose 5-phosphate + NADPH + H+ (R05688, EC 1.1.1.267). Catalysed by 1-deoxy-D-xylulose-5-phosphate reductoisomerase: dxr (CA12_24020).
3. 2-C-Methyl-D-erythritol 4-phosphate => 4-(Cytidine 5'-diphospho)-2-C-methyl-D-erythritol. 2-C-Methyl-D-erythritol 4-phosphate + CTP <=> 4-(Cytidine 5'-diphospho)-2-C-methyl-D-erythritol + Diphosphate (R05633, EC 2.7.7.60). Catalysed by 2-C-methyl-D-erythritol 4-phosphate cytidylyltransferase: ispD (CA12_29790).
4. 4-(Cytidine 5'-diphospho)-2-C-methyl-D-erythritol => 2-Phospho-4-(cytidine 5'-diphospho)-2-C-methyl-D-erythritol. 4-(Cytidine 5'-diphospho)-2-C-methyl-D-erythritol + ATP <=> 2-Phospho-4-(cytidine 5'-diphospho)-2-C-methyl-D-erythritol + ADP (R05634, EC 2.7.1.148). Catalysed by 4-diphosphocytidyl-2-C-methyl-D-erythritol kinase: ispE (CA12_33710).
5. 2-Phospho-4-(cytidine 5'-diphospho)-2-C-methyl-D-erythritol => 2-C-Methyl-D-erythritol 2,4-cyclodiphosphate. 2-Phospho-4-(cytidine 5'-diphospho)-2-C-methyl-D-erythritol <=> 2-C-Methyl-D-erythritol 2,4-cyclodiphosphate + CMP (R05637, EC 4.6.1.12). Catalysed by 2-C-methyl-D-erythritol 2,4-cyclodiphosphate synthase: ispF (CA12_43350).
6. 2-C-Methyl-D-erythritol 2,4-cyclodiphosphate => 1-Hydroxy-2-methyl-2-butenyl 4-diphosphate. 2-C-Methyl-D-erythritol 2,4-cyclodiphosphate + 2 Reduced ferredoxin <=> 1-Hydroxy-2-methyl-2-butenyl 4-diphosphate + H2O + 2 Oxidized ferredoxin (R08689, EC 1.17.7.1). Catalysed by (E)-4-hydroxy-3-methylbut-2-enyl-diphosphate synthase: ispG (CA12_12320). Alternatively: 1-Hydroxy-2-methyl-2-butenyl 4-diphosphate + H2O + Oxidized flavodoxin <=> 2-C-Methyl-D-erythritol 2,4-cyclodiphosphate + Reduced flavodoxin (R10859, EC 1.17.7.3). Catalysed by (E)-4-hydroxy-3-methylbut-2-enyl-diphosphate synthase: ispG.
7. 1-Hydroxy-2-methyl-2-butenyl 4-diphosphate => Isopentenyl diphosphate. 1-Hydroxy-2-methyl-2-butenyl 4-diphosphate + 2 Reduced ferredoxin + 2 H+ <=> Isopentenyl diphosphate + 2 Oxidized ferredoxin + H2O (R05884, EC 1.17.7.4). Catalysed by 4-hydroxy-3-methylbut-2-en-1-yl diphosphate reductase: ispH_1 (CA12_15360), rps1 (CA12_31810), ispH_2 (CA12_35530).
8. Isopentenyl diphosphate <=> Dimethylallyl diphosphate. Reaction R01123. No gene is listed for this step.

[Reaction sequence 2]
1. Dimethylallyl diphosphate + Isopentenyl diphosphate => Geranyl diphosphate. Dimethylallyl diphosphate + Isopentenyl diphosphate <=> Diphosphate + Geranyl diphosphate (R01658, EC 2.5.1.1). Catalysed by geranylgeranyl diphosphate synthase, type II: CA12_41890.
2. Geranyl diphosphate + Isopentenyl diphosphate => trans,trans-Farnesyl diphosphate. Geranyl diphosphate + Isopentenyl diphosphate <=> Diphosphate + trans,trans-Farnesyl diphosphate (R02003, EC 2.5.1.10). Catalysed by geranylgeranyl diphosphate synthase, type II: CA12_41890.
3. trans,trans-Farnesyl diphosphate + Isopentenyl diphosphate => Geranylgeranyl diphosphate. trans,trans-Farnesyl diphosphate + Isopentenyl diphosphate <=> Diphosphate + Geranylgeranyl diphosphate (R02061, EC 2.5.1.29). Catalysed by geranylgeranyl diphosphate synthase, type II: CA12_41890.

[Further reactions]
* trans-Anhydromevalonate 5-phosphate => Isopentenyl phosphate. trans-Anhydromevalonate 5-phosphate <=> Isopentenyl phosphate + CO2 (R12895, EC 4.1.1.126). Catalysed by flavin prenyltransferase: CA12_43370.
* 1-Hydroxy-2-methyl-2-butenyl 4-diphosphate => Dimethylallyl diphosphate. Dimethylallyl diphosphate + 2 Oxidized ferredoxin + H2O <=> 1-Hydroxy-2-methyl-2-butenyl 4-diphosphate + 2 Reduced ferredoxin + 2 H+ (R08210, EC 1.17.7.4). Catalysed by 4-hydroxy-3-methylbut-2-en-1-yl diphosphate reductase: ispH_1, rps1, ispH_2.
* trans,trans-Farnesyl diphosphate => di-trans,poly-cis-Undecaprenyl diphosphate. trans,trans-Farnesyl diphosphate + 8 Isopentenyl diphosphate <=> di-trans,poly-cis-Undecaprenyl diphosphate + 8 Diphosphate (R06447, EC 2.5.1.31). Catalysed by undecaprenyl diphosphate synthase: CA12_17270.
* trans,trans-Farnesyl diphosphate => all-trans-Octaprenyl diphosphate. trans,trans-Farnesyl diphosphate + 5 Isopentenyl diphosphate <=> all-trans-Octaprenyl diphosphate + 5 Diphosphate (R09248, EC 2.5.1.90). Catalysed by octaprenyl-diphosphate synthase: sdsA (CA12_42340).

Name of this pathway: Terpenoid backbone biosynthesis - Alienimonas californiensis
KEGG pathway acaf00900
Class: Metabolism > Metabolism of terpenoids and polyketides
